MapMan bin: Vesicle trafficking > ER export trafficking > vesicle tethering > TRAPP-I tethering complex > component TRAPPC3/BET3
Species: Sorghum bicolor
Database: MapMan bin assignment (PLAZA 5.0)
Identifier: 22.1.3.1.3
Parent bin: Vesicle trafficking > ER export trafficking > vesicle tethering > TRAPP-I tethering complex

Genes assigned to this bin (1):
- LOC8082565 (trafficking protein particle complex subunit 3)
